EMBL GEMs Nitrospira japonica: Cell Envelope Biosynthesis
Organism: Nitrospira japonica
123 reactions and 46 genes.
The model file names no subsystems; reactions are grouped by the subsystem or pathway that their identifiers have in BiGG, VMH, KEGG or MetaCyc, so a group may be only a fragment of its pathway.

1. 3-oxoacyl-[acyl-carrier-protein] reductase (n-C4:0) (3OAR40), EC 1.1.1.100
   Acetoacetyl-ACP + H+ + Nicotinamide adenine dinucleotide phosphate - reduced <=> (3R)-3-Hydroxyacyl-[acyl-carrier protein] + Nicotinamide adenine dinucleotide phosphate  (cytosol)
   Genes: WP_080885259.1 or WP_080885450.1 or WP_080885929.1 or WP_080886407.1 or WP_080887268.1

2. 3-hydroxyacyl-[acyl-carrier-protein] dehydratase (n-C4:0) (3HAD40), EC 4.2.1.58
   (3R)-3-Hydroxyacyl-[acyl-carrier protein] => But-2-enoyl-[acyl-carrier protein] + H2O  (cytosol)
   Genes: WP_080888454.1

3. Enoyl-[acyl-carrier-protein] reductase (NADH) (n-C4:0) (EAR40x), EC 2.3.1.-
   But-2-enoyl-[acyl-carrier protein] + H+ + Nicotinamide adenine dinucleotide - reduced => Butyryl-ACP (n-C4:0ACP) + Nicotinamide adenine dinucleotide  (cytosol)
   Genes: WP_080886049.1

4. 3-oxoacyl-[acyl-carrier-protein] synthase (n-C6:0) (3OAS60), EC 2.3.1.86
   Butyryl-ACP (n-C4:0ACP) + H+ + Malonyl-[acyl-carrier protein] => 3-Oxohexanoyl-[acyl-carrier protein] + Acyl carrier protein + CO2  (cytosol)
   Genes: WP_080886405.1 or WP_080886409.1 or WP_080887868.1 or WP_080888492.1

5. 3-oxoacyl-[acyl-carrier-protein] reductase (n-C6:0) (3OAR60), EC 2.3.1.86
   3-Oxohexanoyl-[acyl-carrier protein] + H+ + Nicotinamide adenine dinucleotide phosphate - reduced <=> (R)-3-Hydroxyhexanoyl-[acyl-carrier protein] + Nicotinamide adenine dinucleotide phosphate  (cytosol)
   Genes: WP_080885259.1 or WP_080885450.1 or WP_080885929.1 or WP_080886407.1 or WP_080887268.1

6. 3-hydroxyacyl-[acyl-carrier-protein] dehydratase (n-C6:0) (3HAD60), EC 4.2.1.59
   (R)-3-Hydroxyhexanoyl-[acyl-carrier protein] => H2O + Trans-Hex-2-enoyl-[acyl-carrier protein]  (cytosol)
   Genes: WP_080888454.1

7. Enoyl-[acyl-carrier-protein] reductase (NADH) (n-C6:0) (EAR60x), EC 2.3.1.-
   H+ + Nicotinamide adenine dinucleotide - reduced + Trans-Hex-2-enoyl-[acyl-carrier protein] => Hexanoyl-ACP (n-C6:0ACP) + Nicotinamide adenine dinucleotide  (cytosol)
   Genes: WP_080886049.1

8. 3-oxoacyl-[acyl-carrier-protein] synthase (n-C8:0) (3OAS80), EC 2.3.1.86
   H+ + Hexanoyl-ACP (n-C6:0ACP) + Malonyl-[acyl-carrier protein] => 3-Oxooctanoyl-[acyl-carrier protein] + Acyl carrier protein + CO2  (cytosol)
   Genes: WP_080886405.1 or WP_080886409.1 or WP_080887868.1 or WP_080888492.1

9. 3-oxoacyl-[acyl-carrier-protein] reductase (n-C8:0) (3OAR80), EC 2.3.1.86
   3-Oxooctanoyl-[acyl-carrier protein] + H+ + Nicotinamide adenine dinucleotide phosphate - reduced <=> (R)-3-Hydroxyoctanoyl-[acyl-carrier protein] + Nicotinamide adenine dinucleotide phosphate  (cytosol)
   Genes: WP_080885259.1 or WP_080885450.1 or WP_080885929.1 or WP_080886407.1 or WP_080887268.1

10. 3-hydroxyacyl-[acyl-carrier-protein] dehydratase (n-C8:0) (3HAD80), EC 4.2.1.59
   (R)-3-Hydroxyoctanoyl-[acyl-carrier protein] => H2O + Trans-Oct-2-enoyl-[acyl-carrier protein]  (cytosol)
   Genes: WP_080888454.1

11. Enoyl-[acyl-carrier-protein] reductase (NADH) (n-C8:0) (EAR80x), EC 2.3.1.-
   H+ + Nicotinamide adenine dinucleotide - reduced + Trans-Oct-2-enoyl-[acyl-carrier protein] => Nicotinamide adenine dinucleotide + Octanoyl-ACP (n-C8:0ACP)  (cytosol)
   Genes: WP_080886049.1

12. 3-oxoacyl-[acyl-carrier-protein] synthase (n-C10:0) (3OAS100), EC 2.3.1.86
   H+ + Malonyl-[acyl-carrier protein] + Octanoyl-ACP (n-C8:0ACP) => 3-Oxodecanoyl-[acyl-carrier protein] + Acyl carrier protein + CO2  (cytosol)
   Genes: WP_080886405.1 or WP_080886409.1 or WP_080887868.1 or WP_080888492.1

13. 3-oxoacyl-[acyl-carrier-protein] reductase (n-C10:0) (3OAR100), EC 2.3.1.86
   3-Oxodecanoyl-[acyl-carrier protein] + H+ + Nicotinamide adenine dinucleotide phosphate - reduced <=> (R)-3-Hydroxydecanoyl-[acyl-carrier protein] + Nicotinamide adenine dinucleotide phosphate  (cytosol)
   Genes: WP_080885259.1 or WP_080885450.1 or WP_080885929.1 or WP_080886407.1 or WP_080887268.1

14. 3-hydroxyacyl-[acyl-carrier-protein] dehydratase (n-C10:0) (3HAD100), EC 4.2.1.59
   (R)-3-Hydroxydecanoyl-[acyl-carrier protein] => H2O + Trans-Dec-2-enoyl-[acyl-carrier protein]  (cytosol)
   Genes: WP_080888454.1

15. Enoyl-[acyl-carrier-protein] reductase (NADH) (n-C10:0) (EAR100x), EC 2.3.1.-
   H+ + Nicotinamide adenine dinucleotide - reduced + Trans-Dec-2-enoyl-[acyl-carrier protein] => Decanoyl-ACP (n-C10:0ACP) + Nicotinamide adenine dinucleotide  (cytosol)
   Genes: WP_080886049.1

16. 3-oxoacyl-[acyl-carrier-protein] synthase (n-C12:0) (3OAS120), EC 2.3.1.86
   Decanoyl-ACP (n-C10:0ACP) + H+ + Malonyl-[acyl-carrier protein] => 3-Oxododecanoyl-[acyl-carrier protein] + Acyl carrier protein + CO2  (cytosol)
   Genes: WP_080886405.1 or WP_080886409.1 or WP_080887868.1 or WP_080888492.1

17. 3-oxoacyl-[acyl-carrier-protein] reductase (n-C12:0) (3OAR120), EC 2.3.1.86
   3-Oxododecanoyl-[acyl-carrier protein] + H+ + Nicotinamide adenine dinucleotide phosphate - reduced <=> (R)-3-Hydroxydodecanoyl-[acyl-carrier protein] + Nicotinamide adenine dinucleotide phosphate  (cytosol)
   Genes: WP_080885259.1 or WP_080885450.1 or WP_080885929.1 or WP_080886407.1 or WP_080887268.1

18. 3-hydroxyacyl-[acyl-carrier-protein] dehydratase (n-C12:0) (3HAD120), EC 4.2.1.59
   (R)-3-Hydroxydodecanoyl-[acyl-carrier protein] => H2O + Trans-Dodec-2-enoyl-[acyl-carrier protein]  (cytosol)
   Genes: WP_080888454.1

19. Enoyl-[acyl-carrier-protein] reductase (NADH) (n-C12:0) (EAR120x), EC 2.3.1.-
   H+ + Nicotinamide adenine dinucleotide - reduced + Trans-Dodec-2-enoyl-[acyl-carrier protein] => Dodecanoyl-ACP (n-C12:0ACP) + Nicotinamide adenine dinucleotide  (cytosol)
   Genes: WP_080886049.1

20. 3-oxoacyl-[acyl-carrier-protein] synthase (n-C14:0) (3OAS140), EC 2.3.1.86
   Dodecanoyl-ACP (n-C12:0ACP) + H+ + Malonyl-[acyl-carrier protein] => 3-Oxotetradecanoyl-[acyl-carrier protein] + Acyl carrier protein + CO2  (cytosol)
   Genes: WP_080886405.1 or WP_080886409.1 or WP_080887868.1 or WP_080888492.1

21. 3-oxoacyl-[acyl-carrier-protein] reductase (n-C14:0) (3OAR140), EC 2.3.1.86
   3-Oxotetradecanoyl-[acyl-carrier protein] + H+ + Nicotinamide adenine dinucleotide phosphate - reduced <=> (R)-3-Hydroxytetradecanoyl-[acyl-carrier protein] + Nicotinamide adenine dinucleotide phosphate  (cytosol)
   Genes: WP_080885259.1 or WP_080885450.1 or WP_080885929.1 or WP_080886407.1 or WP_080887268.1

22. 3-hydroxyacyl-[acyl-carrier-protein] dehydratase (n-C14:0) (3HAD140), EC 4.2.1.59
   (R)-3-Hydroxytetradecanoyl-[acyl-carrier protein] => H2O + Trans-Tetradec-2-enoyl-[acyl-carrier protein]  (cytosol)
   Genes: WP_080888454.1

23. Enoyl-[acyl-carrier-protein] reductase (NADH) (n-C14:0) (EAR140x), EC 2.3.1.-
   H+ + Nicotinamide adenine dinucleotide - reduced + Trans-Tetradec-2-enoyl-[acyl-carrier protein] => Myristoyl-ACP (n-C14:0ACP) + Nicotinamide adenine dinucleotide  (cytosol)
   Genes: WP_080886049.1

24. 3-oxoacyl-[acyl-carrier-protein] synthase (n-C16:0) (3OAS160), EC 2.3.1.86
   H+ + Malonyl-[acyl-carrier protein] + Myristoyl-ACP (n-C14:0ACP) => 3-Oxohexadecanoyl-[acyl-carrier protein] + Acyl carrier protein + CO2  (cytosol)
   Genes: WP_080886405.1 or WP_080886409.1 or WP_080887868.1 or WP_080888492.1

25. 3-oxoacyl-[acyl-carrier-protein] reductase (n-C16:0) (3OAR160), EC 2.3.1.86
   3-Oxohexadecanoyl-[acyl-carrier protein] + H+ + Nicotinamide adenine dinucleotide phosphate - reduced <=> R-3-hydroxypalmitoyl-[acyl-carrier protein] + Nicotinamide adenine dinucleotide phosphate  (cytosol)
   Genes: WP_080885259.1 or WP_080885450.1 or WP_080885929.1 or WP_080886407.1 or WP_080887268.1

26. 3-hydroxyacyl-[acyl-carrier-protein] dehydratase (n-C16:0) (3HAD160), EC 4.2.1.59
   R-3-hydroxypalmitoyl-[acyl-carrier protein] => H2O + Trans-Hexadec-2-enoyl-[acyl-carrier protein]  (cytosol)
   Genes: WP_080888454.1

27. Enoyl-[acyl-carrier-protein] reductase (NADH) (n-C16:0) (EAR160x), EC 1.3.1.9
   H+ + Nicotinamide adenine dinucleotide - reduced + Trans-Hexadec-2-enoyl-[acyl-carrier protein] => Nicotinamide adenine dinucleotide + Palmitoyl-ACP (n-C16:0ACP)  (cytosol)
   Genes: WP_080886049.1

28. 3-oxoacyl-[acyl-carrier-protein] synthase (n-C18:0) (3OAS180), EC 2.3.1.41
   H+ + Malonyl-[acyl-carrier protein] + Palmitoyl-ACP (n-C16:0ACP) => 3-Oxooctadecanoyl-[acyl-carrier protein] + Acyl carrier protein + CO2  (cytosol)
   Genes: WP_080886405.1 or WP_080886409.1 or WP_080887868.1 or WP_080888492.1

29. 3-oxoacyl-[acyl-carrier-protein] reductase (n-C18:0) (3OAR180), EC 1.1.1.100
   3-Oxooctadecanoyl-[acyl-carrier protein] + H+ + Nicotinamide adenine dinucleotide phosphate - reduced <=> (R)-3-Hydroxyoctadecanoyl-[acyl-carrier protein] + Nicotinamide adenine dinucleotide phosphate  (cytosol)
   Genes: WP_080885259.1 or WP_080885450.1 or WP_080885929.1 or WP_080886407.1 or WP_080887268.1

30. 3-hydroxyacyl-[acyl-carrier-protein] dehydratase (n-C18:0) (3HAD180), EC 4.2.1.61
   (R)-3-Hydroxyoctadecanoyl-[acyl-carrier protein] => H2O + Trans-octadec-2-enoyl-[acyl-carrier protein]  (cytosol)
   Genes: WP_080888454.1

31. Enoyl-[acyl-carrier-protein] reductase (NADH) (n-C18:0) (EAR180x), EC 1.3.1.9
   H+ + Nicotinamide adenine dinucleotide - reduced + Trans-octadec-2-enoyl-[acyl-carrier protein] => Nicotinamide adenine dinucleotide + Octadecanoyl-ACP (n-C18:0ACP)  (cytosol)
   Genes: WP_080886049.1

32. Enoyl-[acyl-carrier-protein] reductase (NADPH) (n-C18:0) (EAR180y), EC 1.3.1.10
   H+ + Nicotinamide adenine dinucleotide phosphate - reduced + Trans-octadec-2-enoyl-[acyl-carrier protein] => Nicotinamide adenine dinucleotide phosphate + Octadecanoyl-ACP (n-C18:0ACP)  (cytosol)
   Genes: WP_080886049.1

33. Acyl-[acyl-carrier-protein] synthetase (n-C14:0) (AACPS1), EC 6.2.1.20
   Acyl carrier protein + ATP + Tetradecanoate (n-C14:0) => AMP + Myristoyl-ACP (n-C14:0ACP) + Diphosphate  (cytosol)
   Genes: WP_080886736.1

34. Acyl-[acyl-carrier-protein] synthetase  (n-C14:1) (AACPS2), EC 6.2.1.20
   Acyl carrier protein + ATP + Tetradecenoate (n-C14:1) => AMP + Diphosphate + Cis-tetradec-7-enoyl-[acyl-carrier protein] (n-C14:1)  (cytosol)
   Genes: WP_080886736.1

35. 3-oxoacyl-[acyl-carrier-protein] synthase (n-C16:1) (3OAS161), EC 2.3.1.41
   H+ + Malonyl-[acyl-carrier protein] + Cis-tetradec-7-enoyl-[acyl-carrier protein] (n-C14:1) => 3-oxo-cis-palm-9-eoyl-[acyl-carrier protein] + Acyl carrier protein + CO2  (cytosol)
   Genes: WP_080886405.1 or WP_080886409.1 or WP_080888492.1

36. 3-oxoacyl-[acyl-carrier-protein] reductase (n-C16:1) (3OAR161), EC 1.1.1.100
   3-oxo-cis-palm-9-eoyl-[acyl-carrier protein] + H+ + Nicotinamide adenine dinucleotide phosphate - reduced => (R)-3-hydroxy-cis-palm-9-eoyl-[acyl-carrier protein] + Nicotinamide adenine dinucleotide phosphate  (cytosol)
   Genes: WP_080885259.1 or WP_080885450.1 or WP_080885929.1 or WP_080886407.1 or WP_080887268.1

37. 3-hydroxyacyl-[acyl-carrier-protein] dehydratase (n-C16:1) (3HAD161), EC 4.2.1.61
   (R)-3-hydroxy-cis-palm-9-eoyl-[acyl-carrier protein] => H2O + Trans-3-cis-9-palmitoleoyl-[acyl-carrier protein]  (cytosol)
   Genes: WP_080888454.1

38. Enoyl-[acyl-carrier-protein] reductase (NADH) (n-C16:1) (EAR161x), EC 1.3.1.9
   H+ + Nicotinamide adenine dinucleotide - reduced + Trans-3-cis-9-palmitoleoyl-[acyl-carrier protein] => Cis-hexadec-9-enoyl-[acyl-carrier protein] (n-C16:1) + Nicotinamide adenine dinucleotide  (cytosol)
   Genes: WP_080886049.1

39. 3-oxoacyl-[acyl-carrier-protein] synthase (n-C18:1) (3OAS181), EC 2.3.1.179
   H+ + Cis-hexadec-9-enoyl-[acyl-carrier protein] (n-C16:1) + Malonyl-[acyl-carrier protein] => 3-oxo-cis-vacc-11-enoyl-[acyl-carrier protein] + Acyl carrier protein + CO2  (cytosol)
   Genes: WP_080886405.1 or WP_080886409.1 or WP_080887868.1 or WP_080888492.1

40. 3-oxoacyl-[acyl-carrier-protein] reductase (n-C18:1) (3OAR181), EC 1.1.1.100
   3-oxo-cis-vacc-11-enoyl-[acyl-carrier protein] + H+ + Nicotinamide adenine dinucleotide phosphate - reduced => (R)-3-hydroxy-cis-vacc-11-enoyl-[acyl-carrier protein] + Nicotinamide adenine dinucleotide phosphate  (cytosol)
   Genes: WP_080885259.1 or WP_080885450.1 or WP_080885929.1 or WP_080886407.1 or WP_080887268.1

41. 3-hydroxyacyl-[acyl-carrier-protein] dehydratase (n-C18:1) (3HAD181), EC 4.2.1.61
   (R)-3-hydroxy-cis-vacc-11-enoyl-[acyl-carrier protein] => H2O + Trans-3-cis-11-vacceoyl-[acyl-carrier protein]  (cytosol)
   Genes: WP_080888454.1

42. Enoyl-[acyl-carrier-protein] reductase (NADH) (n-C18:1) (EAR181x), EC 1.3.1.9
   H+ + Nicotinamide adenine dinucleotide - reduced + Trans-3-cis-11-vacceoyl-[acyl-carrier protein] => Nicotinamide adenine dinucleotide + Cis-octadec-11-enoyl-[acyl-carrier protein] (n-C18:1)  (cytosol)
   Genes: WP_080886049.1

43. Enoyl-[acyl-carrier-protein] reductase (NADPH) (n-C18:1) (EAR181y), EC 1.3.1.10
   H+ + Nicotinamide adenine dinucleotide phosphate - reduced + Trans-3-cis-11-vacceoyl-[acyl-carrier protein] => Nicotinamide adenine dinucleotide phosphate + Cis-octadec-11-enoyl-[acyl-carrier protein] (n-C18:1)  (cytosol)
   Genes: WP_080886049.1

44. Acyl-[acyl-carrier-protein] synthetase  (n-C16:0) (AACPS3), EC 6.2.1.20
   Acyl carrier protein + ATP + Hexadecanoate (n-C16:0) => AMP + Palmitoyl-ACP (n-C16:0ACP) + Diphosphate  (cytosol)
   Genes: WP_080886736.1

45. Acyl-[acyl-carrier-protein] synthetase  (n-C16:1) (AACPS4)
   Acyl carrier protein + ATP + Hexadecenoate (n-C16:1) => AMP + Cis-hexadec-9-enoyl-[acyl-carrier protein] (n-C16:1) + Diphosphate  (cytosol)
   Genes: WP_080886736.1

46. Acyl-[acyl-carrier-protein] synthetase  (n-C18:1) (AACPS5)
   Acyl carrier protein + ATP + Octadecenoate (n-C18:1) => AMP + Cis-octadec-11-enoyl-[acyl-carrier protein] (n-C18:1) + Diphosphate  (cytosol)
   Genes: WP_080886736.1

47. Acyl-[acyl-carrier-protein] synthetase  (n-C18:0) (AACPS6), EC 6.2.1.20
   Acyl carrier protein + ATP + Octadecanoate (n-C18:0) => AMP + Octadecanoyl-ACP (n-C18:0ACP) + Diphosphate  (cytosol)
   Genes: WP_080886736.1

48. Acyl-[acyl-carrier-protein] synthetase  (n-C12:0) (AACPS7), EC 6.2.1.
   Acyl carrier protein + ATP + Dodecanoate (n-C12:0) => AMP + Dodecanoyl-ACP (n-C12:0ACP) + Diphosphate  (cytosol)
   Genes: WP_080886736.1

49. Acyl-[acyl-carrier-protein] synthetase  (n-C10:0) (AACPS8), EC 6.2.1.20
   Acyl carrier protein + ATP + Decanoate (n-C10:0) => AMP + Decanoyl-ACP (n-C10:0ACP) + Diphosphate  (cytosol)
   Genes: WP_080886736.1

50. Acyl-[acyl-carrier-protein] synthetase  (n-C8:0) (AACPS9), EC 6.2.1.
   Acyl carrier protein + ATP + Octanoate (n-C8:0) => AMP + Octanoyl-ACP (n-C8:0ACP) + Diphosphate  (cytosol)
   Genes: WP_080886736.1

51. Enoyl-[acyl-carrier-protein] reductase (NADPH) (n-C16:1) (EAR161y), EC 1.3.1.10
   H+ + Nicotinamide adenine dinucleotide phosphate - reduced + Trans-3-cis-9-palmitoleoyl-[acyl-carrier protein] => Cis-hexadec-9-enoyl-[acyl-carrier protein] (n-C16:1) + Nicotinamide adenine dinucleotide phosphate  (cytosol)
   Genes: WP_080886049.1

52. Enoyl-[acyl-carrier-protein] reductase (NADPH) (n-C16:0) (EAR160y), EC 1.3.1.10
   H+ + Nicotinamide adenine dinucleotide phosphate - reduced + Trans-Hexadec-2-enoyl-[acyl-carrier protein] => Nicotinamide adenine dinucleotide phosphate + Palmitoyl-ACP (n-C16:0ACP)  (cytosol)
   Genes: WP_080886049.1

53. Enoyl-[acyl-carrier-protein] reductase (NADPH) (n-C14:0) (EAR140y), EC 2.3.1.86
   H+ + Nicotinamide adenine dinucleotide phosphate - reduced + Trans-Tetradec-2-enoyl-[acyl-carrier protein] => Myristoyl-ACP (n-C14:0ACP) + Nicotinamide adenine dinucleotide phosphate  (cytosol)
   Genes: WP_080886049.1

54. Enoyl-[acyl-carrier-protein] reductase (NADPH) (n-C12:0) (EAR120y), EC 2.3.1.86
   H+ + Nicotinamide adenine dinucleotide phosphate - reduced + Trans-Dodec-2-enoyl-[acyl-carrier protein] => Dodecanoyl-ACP (n-C12:0ACP) + Nicotinamide adenine dinucleotide phosphate  (cytosol)
   Genes: WP_080886049.1

55. Enoyl-[acyl-carrier-protein] reductase (NADPH) (n-C10:0) (EAR100y), EC 2.3.1.86
   H+ + Nicotinamide adenine dinucleotide phosphate - reduced + Trans-Dec-2-enoyl-[acyl-carrier protein] => Decanoyl-ACP (n-C10:0ACP) + Nicotinamide adenine dinucleotide phosphate  (cytosol)
   Genes: WP_080886049.1

56. Trans-2-decenoyl-ACP isomerase (T2DECAI)
   Trans-Dec-2-enoyl-[acyl-carrier protein] <=> Cis-dec-3-enoyl-[acyl-carrier protein] (n-C10:1)  (cytosol)
   Genes: WP_080888454.1

57. 3-oxoacyl-[acyl-carrier-protein] synthase (n-C12:1) (3OAS121), EC 2.3.1.41
   Cis-dec-3-enoyl-[acyl-carrier protein] (n-C10:1) + H+ + Malonyl-[acyl-carrier protein] => 3-oxo-cis-dodec-5-enoyl-[acyl-carrier protein] + Acyl carrier protein + CO2  (cytosol)
   Genes: WP_080886405.1 or WP_080886409.1 or WP_080888492.1

58. 3-oxoacyl-[acyl-carrier-protein] reductase (n-C12:1) (3OAR121), EC 1.1.1.100
   3-oxo-cis-dodec-5-enoyl-[acyl-carrier protein] + H+ + Nicotinamide adenine dinucleotide phosphate - reduced => (R)-3-hydroxy-cis-dodec-5-enoyl-[acyl-carrier protein] + Nicotinamide adenine dinucleotide phosphate  (cytosol)
   Genes: WP_080885259.1 or WP_080885450.1 or WP_080885929.1 or WP_080886407.1 or WP_080887268.1

59. 3-hydroxyacyl-[acyl-carrier-protein] dehydratase (n-C12:1) (3HAD121), EC 4.2.1.61
   (R)-3-hydroxy-cis-dodec-5-enoyl-[acyl-carrier protein] => H2O + Trans-3-cis-5-dodecenoyl-[acyl-carrier protein]  (cytosol)
   Genes: WP_080888454.1

60. Enoyl-[acyl-carrier-protein] reductase (NADH) (n-C12:1) (EAR121x), EC 1.3.1.9
   H+ + Nicotinamide adenine dinucleotide - reduced + Trans-3-cis-5-dodecenoyl-[acyl-carrier protein] => Cis-dodec-5-enoyl-[acyl-carrier protein] (n-C12:1) + Nicotinamide adenine dinucleotide  (cytosol)
   Genes: WP_080886049.1

61. 3-oxoacyl-[acyl-carrier-protein] synthase (n-C14:1) (3OAS141), EC 2.3.1.41
   Cis-dodec-5-enoyl-[acyl-carrier protein] (n-C12:1) + H+ + Malonyl-[acyl-carrier protein] => 3-oxo-cis-myristol-7-eoyl-[acyl-carrier protein] + Acyl carrier protein + CO2  (cytosol)
   Genes: WP_080886405.1 or WP_080886409.1 or WP_080888492.1

62. 3-oxoacyl-[acyl-carrier-protein] reductase (n-C14:1) (3OAR141), EC 1.1.1.100
   3-oxo-cis-myristol-7-eoyl-[acyl-carrier protein] + H+ + Nicotinamide adenine dinucleotide phosphate - reduced => (R)-3-hydroxy-cis-myristol-7-eoyl-[acyl-carrier protein] + Nicotinamide adenine dinucleotide phosphate  (cytosol)
   Genes: WP_080885259.1 or WP_080885450.1 or WP_080885929.1 or WP_080886407.1 or WP_080887268.1

63. 3-hydroxyacyl-[acyl-carrier-protein] dehydratase (n-C14:1) (3HAD141), EC 4.2.1.61
   (R)-3-hydroxy-cis-myristol-7-eoyl-[acyl-carrier protein] => H2O + Trans-3-cis-7-myristoleoyl-[acyl-carrier protein]  (cytosol)
   Genes: WP_080888454.1

64. Enoyl-[acyl-carrier-protein] reductase (NADH) (n-C14:1) (EAR141x), EC 1.3.1.9
   H+ + Nicotinamide adenine dinucleotide - reduced + Trans-3-cis-7-myristoleoyl-[acyl-carrier protein] => Nicotinamide adenine dinucleotide + Cis-tetradec-7-enoyl-[acyl-carrier protein] (n-C14:1)  (cytosol)
   Genes: WP_080886049.1

65. Enoyl-[acyl-carrier-protein] reductase (NADPH) (n-C14:1) (EAR141y), EC 1.3.1.10
   H+ + Nicotinamide adenine dinucleotide phosphate - reduced + Trans-3-cis-7-myristoleoyl-[acyl-carrier protein] => Nicotinamide adenine dinucleotide phosphate + Cis-tetradec-7-enoyl-[acyl-carrier protein] (n-C14:1)  (cytosol)
   Genes: WP_080886049.1

66. Enoyl-[acyl-carrier-protein] reductase (NADPH) (n-C12:1) (EAR121y), EC 1.3.1.10
   H+ + Nicotinamide adenine dinucleotide phosphate - reduced + Trans-3-cis-5-dodecenoyl-[acyl-carrier protein] => Cis-dodec-5-enoyl-[acyl-carrier protein] (n-C12:1) + Nicotinamide adenine dinucleotide phosphate  (cytosol)
   Genes: WP_080886049.1

67. Enoyl-[acyl-carrier-protein] reductase (NADPH) (n-C8:0) (EAR80y), EC 2.3.1.86
   H+ + Nicotinamide adenine dinucleotide phosphate - reduced + Trans-Oct-2-enoyl-[acyl-carrier protein] => Nicotinamide adenine dinucleotide phosphate + Octanoyl-ACP (n-C8:0ACP)  (cytosol)
   Genes: WP_080886049.1

68. Enoyl-[acyl-carrier-protein] reductase (NADPH) (n-C6:0) (EAR60y), EC 2.3.1.86
   H+ + Nicotinamide adenine dinucleotide phosphate - reduced + Trans-Hex-2-enoyl-[acyl-carrier protein] => Hexanoyl-ACP (n-C6:0ACP) + Nicotinamide adenine dinucleotide phosphate  (cytosol)
   Genes: WP_080886049.1

69. Enoyl-[acyl-carrier-protein] reductase (NADPH) (n-C4:0) (EAR40y), EC 2.3.1.86
   But-2-enoyl-[acyl-carrier protein] + H+ + Nicotinamide adenine dinucleotide phosphate - reduced => Butyryl-ACP (n-C4:0ACP) + Nicotinamide adenine dinucleotide phosphate  (cytosol)
   Genes: WP_080886049.1

70. D-alanine-D-alanine ligase (reversible) (ALAALAr), EC 6.3.2.4
   2 D-Alanine + ATP <=> ADP + D-Alanyl-D-alanine + H+ + Phosphate  (cytosol)
   Genes: WP_080886183.1 or WP_080886375.1

71. UDP-N-acetylmuramoyl-L-alanyl-D-glutamyl-meso-2,6-diaminopimeloyl-D-alanyl-D-alanine synthetase (UGMDDS), EC 6.3.2.10
   D-Alanyl-D-alanine + ATP + UDP-N-acetylmuramoyl-L-alanyl-D-gamma-glutamyl-meso-2,6-diaminopimelate => ADP + H+ + Phosphate + UDP-N-acetylmuramoyl-L-alanyl-D-glutamyl-meso-2,6-diaminopimeloyl-D-alanyl-D-alanine  (cytosol)
   Genes: WP_080886369.1

72. Phospho-N-acetylmuramoyl-pentapeptide-transferase (meso-2,6-diaminopimelate) (PAPPT3), EC 2.7.8.13
   Undecaprenyl phosphate + UDP-N-acetylmuramoyl-L-alanyl-D-glutamyl-meso-2,6-diaminopimeloyl-D-alanyl-D-alanine => Undecaprenyl-diphospho-N-acetylmuramoyl-L-alanyl-D-glutamyl-meso-2,6-diaminopimeloyl-D-alanyl-D-alanine + UMP  (cytosol)
   Genes: WP_080886370.1

73. UDP-N-acetylglucosamine-N-acetylmuramyl-(pentapeptide)pyrophosphoryl-undecaprenol N-acetylglucosamine transferase (UAGPT3), EC 2.4.1.227
   UDP-N-acetyl-D-glucosamine + Undecaprenyl-diphospho-N-acetylmuramoyl-L-alanyl-D-glutamyl-meso-2,6-diaminopimeloyl-D-alanyl-D-alanine => H+ + Undecaprenyl-diphospho-N-acetylmuramoyl-(N-acetylglucosamine)-L-ala-D-glu-meso-2,6-diaminopimeloyl-D-ala-D-ala + UDP  (cytosol)
   Genes: WP_080886373.1

74. Ethanolamine ammonia-lyase (ETHAAL), EC 4.3.1.7
   Ethanolamine => Acetaldehyde + Ammonium  (cytosol)

75. Fatty-acid-CoA ligase (decanoate transport via vectoral Co-A coupling) (FACOAL100t2pp)
   ATP [cytosol] + Coenzyme A [cytosol] + Decanoate (n-C10:0) [periplasm] + H+ [periplasm] => AMP [cytosol] + Decanoyl-CoA (n-C10:0CoA) [cytosol] + H+ [cytosol] + Diphosphate [cytosol]
   Genes: WP_080887097.1 or WP_080888106.1

76. Fatty-acid-CoA thioesterase (decanoate) (FACOAE100), EC 3.1.2.2
   Decanoyl-CoA (n-C10:0CoA) + H2O => Coenzyme A + Decanoate (n-C10:0) + H+  (cytosol)

77. Fatty-acid-CoA ligase (dodecanoate transport via vectoral Co-A coupling) (FACOAL120t2pp)
   ATP [cytosol] + Coenzyme A [cytosol] + Dodecanoate (n-C12:0) [periplasm] + H+ [periplasm] => AMP [cytosol] + Dodecanoyl-CoA (n-C12:0CoA) [cytosol] + H+ [cytosol] + Diphosphate [cytosol]
   Genes: WP_080887097.1 or WP_080888106.1

78. Fatty-acid-CoA ligase (tetradecanoate transport via vectoral Co-A coupling) (FACOAL140t2pp)
   ATP [cytosol] + Coenzyme A [cytosol] + H+ [periplasm] + Tetradecanoate (n-C14:0) [periplasm] => AMP [cytosol] + H+ [cytosol] + Diphosphate [cytosol] + Tetradecanoyl-CoA (n-C14:0CoA) [cytosol]
   Genes: WP_080887097.1 or WP_080888106.1

79. Fatty-acid-CoA thioesterase (tetradecanoate) (FACOAE140), EC 3.1.2.2
   H2O + Tetradecanoyl-CoA (n-C14:0CoA) => Coenzyme A + H+ + Tetradecanoate (n-C14:0)  (cytosol)

80. Fatty-acid-CoA ligase (tetradecenoate transport via vectoral Co-A coupling) (FACOAL141t2pp)
   ATP [cytosol] + Coenzyme A [cytosol] + H+ [periplasm] + Tetradecenoate (n-C14:1) [periplasm] => AMP [cytosol] + H+ [cytosol] + Diphosphate [cytosol] + Tetradecenoyl-CoA (n-C14:1CoA) [cytosol]
   Genes: WP_080887097.1

81. Fatty-acid-CoA ligase (hexadecanoate transport via vectoral Co-A coupling) (FACOAL160t2pp)
   ATP [cytosol] + Coenzyme A [cytosol] + H+ [periplasm] + Hexadecanoate (n-C16:0) [periplasm] => AMP [cytosol] + H+ [cytosol] + Palmitoyl-CoA (n-C16:0CoA) [cytosol] + Diphosphate [cytosol]
   Genes: WP_080887097.1 or WP_080888106.1

82. Fatty-acid-CoA ligase (hexadecenoate transport via vectoral Co-A coupling) (FACOAL161t2pp)
   ATP [cytosol] + Coenzyme A [cytosol] + H+ [periplasm] + Hexadecenoate (n-C16:1) [periplasm] => AMP [cytosol] + H+ [cytosol] + Hexadecenoyl-CoA (n-C16:1CoA) [cytosol] + Diphosphate [cytosol]
   Genes: WP_080887097.1

83. Fatty-acid-CoA thioesterase (hexadecenoate) (FACOAE161)
   H2O + Hexadecenoyl-CoA (n-C16:1CoA) => Coenzyme A + H+ + Hexadecenoate (n-C16:1)  (cytosol)

84. Fatty-acid-CoA ligase (octadecanoate transport via vectoral Co-A coupling) (FACOAL180t2pp)
   ATP [cytosol] + Coenzyme A [cytosol] + H+ [periplasm] + Octadecanoate (n-C18:0) [periplasm] => AMP [cytosol] + H+ [cytosol] + Diphosphate [cytosol] + Stearoyl-CoA (n-C18:0CoA) [cytosol]
   Genes: WP_080887097.1

85. Fatty-acid-CoA ligase (octadecenoate transport via vectoral Co-A coupling) (FACOAL181t2pp)
   ATP [cytosol] + Coenzyme A [cytosol] + H+ [periplasm] + Octadecenoate (n-C18:1) [periplasm] => AMP [cytosol] + H+ [cytosol] + Octadecenoyl-CoA (n-C18:1CoA) [cytosol] + Diphosphate [cytosol]
   Genes: WP_080887097.1

86. Fatty-acid-CoA ligase (hexanoate transport via vectoral Co-A coupling) (FACOAL60t2pp)
   ATP [cytosol] + Coenzyme A [cytosol] + H+ [periplasm] + Hexanoate (n-C6:0) [periplasm] => AMP [cytosol] + H+ [cytosol] + Hexanoyl-CoA (n-C6:0CoA) [cytosol] + Diphosphate [cytosol]
   Genes: WP_080887097.1 or WP_080888106.1

87. Fatty-acid-CoA ligase (octanoate transport via vectoral Co-A coupling) (FACOAL80t2pp)
   ATP [cytosol] + Coenzyme A [cytosol] + H+ [periplasm] + Octanoate (n-C8:0) [periplasm] => AMP [cytosol] + H+ [cytosol] + Octanoyl-CoA (n-C8:0CoA) [cytosol] + Diphosphate [cytosol]
   Genes: WP_080887097.1 or WP_080888106.1

88. Fatty-acid-CoA thioesterase (octanoate) (FACOAE80)
   H2O + Octanoyl-CoA (n-C8:0CoA) => Coenzyme A + H+ + Octanoate (n-C8:0)  (cytosol)

89. Glucosamine-1-phosphate N-acetyltransferase (G1PACT), EC 2.3.1.157
   Acetyl-CoA + D-Glucosamine 1-phosphate => N-Acetyl-D-glucosamine 1-phosphate + Coenzyme A + H+  (cytosol)
   Genes: WP_080886356.1 or WP_080888382.1

90. UDP-N-acetylglucosamine diphosphorylase (UAGDP), EC 2.7.7.23
   N-Acetyl-D-glucosamine 1-phosphate + H+ + UTP => Diphosphate + UDP-N-acetyl-D-glucosamine  (cytosol)
   Genes: WP_080886356.1 or WP_080888382.1

91. UDP-N-acetylglucosamine 1-carboxyvinyltransferase (UAGCVT), EC 2.5.1.7
   Phosphoenolpyruvate + UDP-N-acetyl-D-glucosamine => Phosphate + UDP-N-acetyl-3-O-(1-carboxyvinyl)-D-glucosamine  (cytosol)
   Genes: WP_080886593.1

92. UDP-N-acetylenolpyruvoylglucosamine reductase (UAPGR), EC 1.3.1.98
   H+ + Nicotinamide adenine dinucleotide phosphate - reduced + UDP-N-acetyl-3-O-(1-carboxyvinyl)-D-glucosamine => Nicotinamide adenine dinucleotide phosphate + UDP-N-acetylmuramate  (cytosol)
   Genes: WP_080886374.1

93. UDP-N-acetylmuramoyl-L-alanine synthetase (UAMAS), EC 6.3.2.8
   L-Alanine + ATP + UDP-N-acetylmuramate => ADP + H+ + Phosphate + UDP-N-acetylmuramoyl-L-alanine  (cytosol)
   Genes: WP_080888537.1

94. UDP-N-acetylmuramoyl-L-alanyl-D-glutamate synthetase (UAMAGS), EC 6.3.2.9
   ATP + D-Glutamate + UDP-N-acetylmuramoyl-L-alanine => ADP + H+ + Phosphate + UDP-N-acetylmuramoyl-L-alanyl-D-glutamate  (cytosol)
   Genes: WP_080886371.1

95. UDP-N-acetylmuramoyl-L-alanyl-D-glutamyl-meso-2,6-diaminopimelate synthetase (UAAGDS), EC 6.3.2.13
   Meso-2,6-Diaminoheptanedioate + ATP + UDP-N-acetylmuramoyl-L-alanyl-D-glutamate => ADP + H+ + Phosphate + UDP-N-acetylmuramoyl-L-alanyl-D-gamma-glutamyl-meso-2,6-diaminopimelate  (cytosol)
   Genes: WP_080886368.1

96. Alpha-D-glucose cytidylyltransferase (G1PCTYT), EC 2.7.7.33
   CTP + D-Glucose 1-phosphate + H+ <=> Diphosphate + CDP-glucose  (cytosol)
   Genes: WP_080888355.1

97. CDP glucose 4 6 dehydratase (CDPGLC46DH), EC 4.2.1.45
   CDP-glucose => H2O + CDP-4-dehydro-6-deoxy-D-glucose  (cytosol)

98. CDP 4 dehydro 6 deoxyglucose reductase (CDP4D6DGLCRx)
   H+ + Nicotinamide adenine dinucleotide - reduced + CDP-4-dehydro-6-deoxy-D-glucose => H2O + Nicotinamide adenine dinucleotide + CDP-4-dehydro-3-6-dideoxy-D-glucose  (cytosol)

99. CDP abequose synthase (CDPABEQS)
   H+ + Nicotinamide adenine dinucleotide - reduced + CDP-4-dehydro-3-6-dideoxy-D-glucose => Nicotinamide adenine dinucleotide + CDP-abequose  (cytosol)

100. Abequosyl transferase (UDCPAT)
   CDP-abequose + Undecaprenyl diphosphate galactose-rhamnose-mannose => CDP + H+ + Undecaprenyl diphosphate galactose-rhamnose-mannose-abequose  (cytosol)

101. O-antigen Acetyl-Transferase (OACT)
   Acetyl-CoA + Undecaprenyl diphosphate galactose-rhamnose-mannose-abequose => Coenzyme A + Undecaprenyl diphosphate galactose-rhamnose-mannose-abequose-acetyl  (cytosol)

102. Glucose-1-phosphate thymidylyltransferase (G1PTT), EC 2.7.7.24
   DTTP + D-Glucose 1-phosphate + H+ => DTDPglucose + Diphosphate  (cytosol)
   Genes: WP_080888153.1 or WP_080888355.1 or WP_080888670.1

103. DTDPglucose 4,6-dehydratase (TDPGDH), EC 4.2.1.46
   DTDPglucose => DTDP-4-dehydro-6-deoxy-D-glucose + H2O  (cytosol)
   Genes: WP_080886770.1 or WP_080888119.1 or WP_080888147.1 or WP_080888413.1

104. DTDP-4-dehydrorhamnose 3,5-epimerase (TDPDRE), EC 5.1.3.13
   DTDP-4-dehydro-6-deoxy-D-glucose => DTDP-4-dehydro-6-deoxy-L-mannose  (cytosol)
   Genes: WP_080885393.1

105. DTDP-4-dehydrorhamnose reductase (TDPDRR), EC 1.1.1.133
   DTDP-4-dehydro-6-deoxy-L-mannose + H+ + Nicotinamide adenine dinucleotide phosphate - reduced => DTDP-L-rhamnose + Nicotinamide adenine dinucleotide phosphate  (cytosol)
   Genes: WP_080885734.1

106. Rhamnosyl transferase (UDCPRT)
   DTDP-L-rhamnose + Undecaprenyl diphosphate galactose => DTDP + H+ + Undecaprenyl diphosphate galactose-rhamnose  (cytosol)

107. Mannosyl transferase (UDCPMT)
   GDP-D-mannose + Undecaprenyl diphosphate galactose-rhamnose => GDP + H+ + Undecaprenyl diphosphate galactose-rhamnose-mannose  (cytosol)

108. UTP-glucose-1-phosphate uridylyltransferase (irreversible) (GALUi), EC 2.7.7.9
   D-Glucose 1-phosphate + H+ + UTP => Diphosphate + UDPglucose  (cytosol)
   Genes: WP_080888456.1

109. UDPglucose 6-dehydrogenase (UDPGD), EC 1.1.1.22
   H2O + 2 Nicotinamide adenine dinucleotide + UDPglucose => 3 H+ + 2 Nicotinamide adenine dinucleotide - reduced + UDP-D-glucuronate  (cytosol)
   Genes: WP_080885557.1

110. Glutamine-fructose-6-phosphate transaminase (GF6PTA), EC 2.6.1.16
   D-Fructose 6-phosphate + L-Glutamine => D-Glucosamine 6-phosphate + L-Glutamate  (cytosol)
   Genes: WP_080888381.1

111. Phosphoglucosamine mutase (PGAMT), EC 5.4.2.10
   D-Glucosamine 1-phosphate <=> D-Glucosamine 6-phosphate  (cytosol)
   Genes: WP_080887323.1 or WP_080887908.1

112. Murein D,D-carboxypeptidase (murein5px4p) (periplasm) (MDDCP1ex), EC 3.4.16.4
   H2O + Two disacharide linked murein units, pentapeptide crosslinked tetrapeptide (A2pm->D-ala) (middle of chain) => D-Alanine + Two disacharide linked murein units, tetrapeptide corsslinked tetrapeptide (A2pm->D-ala) (middle of chain)  (extracellular space)
   Genes: WP_080886163.1

113. Murein D,D-carboxypeptidase (murein5px4px4p) (periplasm) (MDDCP2ex), EC 3.4.16.4
   H2O + Three disacharide linked murein units (pentapeptide crosslinked tetrapeptide (A2pm->D-ala) tetrapeptide corsslinked tetrapeptide (A2pm->D-ala)) (middle of chain) => D-Alanine + Three disacharide linked murein units (tetrapeptide crosslinked tetrapeptide (A2pm->D-ala) & tetrapeptide corsslinked tetrapeptide (A2pm->D-ala)) (middle of chain)  (extracellular space)
   Genes: WP_080886163.1

114. Murein D,D-carboxypeptidase (murein5p5p) (periplasm) (MDDCP3ex), EC 3.4.16.4
   H2O + Two linked disacharide pentapeptide murein units (uncrosslinked, middle of chain) => D-Alanine + Two linked disacharide pentapeptide and tetrapeptide murein units (uncrosslinked, middle of chain)  (extracellular space)
   Genes: WP_080886163.1

115. Murein D,D-carboxypeptidase (murein5p4p) (periplasm) (MDDCP4ex), EC 3.4.16.4
   H2O + Two linked disacharide pentapeptide and tetrapeptide murein units (uncrosslinked, middle of chain) => D-Alanine + Two linked disacharide tetrapeptide murein units (uncrosslinked, middle of chain)  (extracellular space)
   Genes: WP_080886163.1

116. Murein D,D-carboxypeptidase (murein5p3p) (periplasm) (MDDCP5ex), EC 3.4.16.4
   H2O + Two linked disacharide pentapeptide and tripeptide murein units (uncrosslinked, middle of chain) => D-Alanine + Two linked disacharide tetrapeptide and tripeptide murein units (uncrosslinked, middle of chain)  (extracellular space)
   Genes: WP_080886163.1

117. Myo-inositol 1-phosphatase (MI1PP), EC 3.1.3.25
   H2O + 1D-myo-Inositol 1-phosphate => Myo-Inositol + Phosphate  (cytosol)
   Genes: WP_080885719.1 or WP_080885803.1

118. Undecaprenyl-diphosphatase (UDCPDP)
   H2O + Undecaprenyl diphosphate => H+ + Phosphate + Undecaprenyl phosphate  (cytosol)
   Genes: WP_080886663.1

119. Undecaprenol-phosphate galactosephosphotransferase (UDCPGT)
   2 H+ + Undecaprenyl phosphate + UDPgalactose => UMP + Undecaprenyl diphosphate galactose  (cytosol)

120. Undecaprenyl phosphate 4-amino-4-deoxy L-arabinose synthase (UPLA4NT)
   Undecaprenyl phosphate + Uridine 5''-diphospho-{beta}-4-deoxy-4-amino-L-arabinose => Undecaprenyl phosphate-4-amino-4-deoxy-L-arabinose + UDP  (cytosol)
   Genes: WP_080888388.1

121. Undecaprenyl phosphate transport (external to cytoplasm) (UDCPPtexi)
   Undecaprenyl phosphate [extracellular space] => Undecaprenyl phosphate [cytosol]

122. GDP-mannose phyrophosphatase (GDPMNP), EC 3.6.1.21
   GDP-D-mannose + H2O => GMP + 2 H+ + D-Mannose 1-phosphate  (cytosol)

123. Mannose-1-phosphate guanylyltransferase (GDP) (MAN1PT2), EC 2.7.7.22
   GDP + H+ + D-Mannose 1-phosphate => GDP-D-mannose + Phosphate  (cytosol)
   Genes: WP_080888411.1

Genes: WP_080888454.1, WP_080885259.1, WP_080885450.1, WP_080885929.1, WP_080886407.1, WP_080887268.1, WP_080886405.1, WP_080886409.1, WP_080887868.1, WP_080888492.1, WP_080886736.1, WP_080886183.1, WP_080886375.1, WP_080886049.1, WP_080887097.1, WP_080888106.1, WP_080886356.1, WP_080888382.1, WP_080888355.1, WP_080888153.1, WP_080888670.1, WP_080888456.1, WP_080888381.1, WP_080888411.1, WP_080886163.1, WP_080885719.1, WP_080885803.1, WP_080886370.1, WP_080887323.1, WP_080887908.1, WP_080885393.1, WP_080885734.1, WP_080886770.1, WP_080888119.1, WP_080888147.1, WP_080888413.1, WP_080886368.1, WP_080886593.1, WP_080886373.1, WP_080886371.1, WP_080888537.1, WP_080886374.1, WP_080886663.1, WP_080885557.1, WP_080886369.1, WP_080888388.1